Cell cycle organisation > mitosis and meiosis > meiotic recombination > meiotic double strand break initiation
Cardamine hirsuta, MapMan bin assignment (PLAZA 5.0)

Identifier: 13.3.5.2
Parent bin: Cell cycle organisation > mitosis and meiosis > meiotic recombination
Child terms with annotated genes: Cell cycle organisation > mitosis and meiosis > meiotic recombination > meiotic double strand break initiation > meiotic topoisomerase-VI complex (5); Cell cycle organisation > mitosis and meiosis > meiotic recombination > meiotic double strand break initiation > accessory protein (PRD1/MEI1) (2); Cell cycle organisation > mitosis and meiosis > meiotic recombination > meiotic double strand break initiation > accessory protein (PRD2/MEI4) (1); Cell cycle organisation > mitosis and meiosis > meiotic recombination > meiotic double strand break initiation > accessory protein (PRD3/PAIR1) (1); Cell cycle organisation > mitosis and meiosis > meiotic recombination > meiotic double strand break initiation > accessory protein (DFO) (1)

Cell cycle organisation > mitosis and meiosis > meiotic recombination > meiotic double strand break initiation > meiotic topoisomerase-VI complex (5):
- CARHR037990
- CARHR046990
- CARHR052570
- CARHR087750
- CARHR188820

Cell cycle organisation > mitosis and meiosis > meiotic recombination > meiotic double strand break initiation > accessory protein (PRD1/MEI1) (2):
- CARHR220210
- CARHR220220

Cell cycle organisation > mitosis and meiosis > meiotic recombination > meiotic double strand break initiation > accessory protein (PRD2/MEI4) (1):
- CARHR271660

Cell cycle organisation > mitosis and meiosis > meiotic recombination > meiotic double strand break initiation > accessory protein (PRD3/PAIR1) (1):
CARHR000670

Cell cycle organisation > mitosis and meiosis > meiotic recombination > meiotic double strand break initiation > accessory protein (DFO) (1):
- CARHR006750
